NAD(+) biosynthesis in Allorhodopirellula heiligendammensis

Class: Cofactor biosynthesis. Proteins placed by automatic annotation (unreviewed entries).

Sub-pathway: iminoaspartate from L-aspartate (oxidase route)
Step 1 of 1: L-aspartate oxidase (EC 1.4.3.16). Genes: nadB (Poly21_09740, A0A5C6C3S1)
  L-aspartate + O2 = iminosuccinate + H2O2 [RHEA:25876]

Sub-pathway: nicotinate D-ribonucleotide from nicotinate
Step 1 of 1: nicotinate phosphoribosyltransferase (EC 6.3.4.21). Genes: pncB2 (Poly21_48590, A0A5C6BFN2)
  5-phospho-alpha-D-ribose 1-diphosphate + nicotinate + ATP + H2O = nicotinate beta-D-ribonucleotide + ADP + phosphate + diphosphate [RHEA:36163]

Sub-pathway: quinolinate from iminoaspartate
Step 1 of 1: quinolinate synthase (EC 2.5.1.72). Genes: nadA (Poly21_51590, A0A5C6BFY6)
  iminosuccinate + dihydroxyacetone phosphate = quinolinate + phosphate + 2 H2O + H(+) [RHEA:25888]

Sub-pathway: nicotinate D-ribonucleotide from quinolinate
Step 1 of 1: nicotinate-nucleotide diphosphorylase (carboxylating) (EC 2.4.2.19). Genes: nadC (Poly21_15650, A0A5C6C5P0)
  nicotinate beta-D-ribonucleotide + CO2 + diphosphate = quinolinate + 5-phospho-alpha-D-ribose 1-diphosphate + 2 H(+) [RHEA:12733]

Sub-pathway: deamido-NAD(+) from nicotinate D-ribonucleotide
Step 1 of 1: nicotinate-nucleotide adenylyltransferase (EC 2.7.7.18). Genes: nadD (Poly21_13220, A0A5C6C6P1)
  nicotinate beta-D-ribonucleotide + ATP + H(+) = deamido-NAD(+) + diphosphate [RHEA:22860]

Sub-pathway: NAD(+) from deamido-NAD(+) (L-Gln route)
Step 1 of 1: NAD(+) synthase (glutamine-hydrolyzing) (EC 6.3.5.1). Genes: nadE (Poly21_05970, A0A5C6C2Y1)
  deamido-NAD(+) + L-glutamine + ATP + H2O = L-glutamate + AMP + diphosphate + NAD(+) + H(+) [RHEA:24384]
